Sulfur metabolism - Bacillus toyonensis
KEGG pathway bty00920
Organism: Bacillus toyonensis (Prokaryotes > Bacteria > Bacilli > Bacillus)
Projected from a reference pathway through KEGG orthologs, so not all of it need apply to this organism.
Class: Metabolism > Energy metabolism

Sulfur is an essential element for life and the metabolism of organic sulfur compounds plays an important role in the global sulfur cycle. Sulfur occurs in various oxidation states ranging from +6 in sulfate to -2 in sulfide (H2S). Sulfate reduction can occur in both an energy consuming assimilatory pathway and an energy producing dissimilatory pathway. The assimilatory pathway, which is found in a wide range of organisms, produces reduced sulfur compounds for the biosynthesis of S-containing amino acids and does not lead to direct excretion of sulfide. In the dissimilatory pathway, which is restricted to obligatory anaerobic bacterial and archaeal lineages, sulfate (or sulfur) is the terminal electron acceptor of the respiratory chain producing large quantities of inorganic sulfide. Both pathways start from the activation of sulfate by reaction with ATP to form adenylyl sulfate (APS). In the assimilatory pathway APS is converted to 3'-phosphoadenylyl sulfate (PAPS) and then reduced to sulfite, and sulfite is further reduced to sulfide by the assimilatory sulfite reductase. In the dissimilatory pathway APS is directly reduced to sulfite, and sulfite is further reduced to sulfide by the dissimilatory sulfite reductase. The capacity for oxidation of sulfur is quite widespread among bacteria and archaea, comprising phototrophs and chemolithoautotrophs. The SOX (sulfur-oxidation) system is a well-known sulfur oxidation pathway and is found in both photosynthetic and non-photosynthetic sulfur-oxidizing bacteria. Green sulfur bacteria and purple sulfur bacteria carry out anoxygenic photosynthesis with reduced sulfur compounds such as sulfide and elemental sulfur, as well as thiosulfate (in some species with the SOX system), as the electron donor for photoautotrophic growth. In some chemolithoautotrophic sulfur oxidizers (such as Thiobacillus denitrificans), it has been suggested that dissimilatory sulfur reduction enzymes operate in the reverse direction, forming a sulfur oxidation pathway from sulfite to APS and then to sulfate.

## Cysteine biosynthesis, serine => cysteine (module M00021, complete in this genome)
1. L-Serine => O-Acetyl-L-serine. L-Serine + Acetyl-CoA <=> O-Acetyl-L-serine + CoA (R00586, EC 2.3.1.30). Catalysed by serine O-acetyltransferase: Btoyo_2790.
2. O-Acetyl-L-serine + Hydrogen sulfide => L-Cysteine. O-Acetyl-L-serine + Hydrogen sulfide <=> L-Cysteine + Acetate (R00897, EC 2.5.1.47). Catalysed by cysteine synthase: Btoyo_0220, Btoyo_2767, Btoyo_4394.

## Assimilatory sulfate reduction, sulfate => H2S (module M00176, partly present)
1. Sulfate <=> Adenylyl sulfate. ATP + Sulfate <=> Diphosphate + Adenylyl sulfate (R00529, EC 2.7.7.4). Catalysed by sulfate adenylyltransferase: Btoyo_4063.
2. Adenylyl sulfate => 3'-Phosphoadenylyl sulfate. ATP + Adenylyl sulfate <=> ADP + 3'-Phosphoadenylyl sulfate (R00509, EC 2.7.1.25). Catalysed by adenylylsulfate kinase: Btoyo_4064.
3. 3'-Phosphoadenylyl sulfate => Sulfite. Thioredoxin + 3'-Phosphoadenylyl sulfate <=> Thioredoxin disulfide + Sulfite + Adenosine 3',5'-bisphosphate (R02021, EC 1.8.4.8). Catalysed by phosphoadenosine phosphosulfate reductase: Btoyo_4062.
4. Sulfite <=> Hydrogen sulfide. Hydrogen sulfide + 3 NADP+ + 3 H2O <=> Sulfite + 3 NADPH + 3 H+ (R00858, EC 1.8.1.2). Catalysed by sulfite reductase (NADPH) flavoprotein alpha-component: Btoyo_1993.

## Further reactions
- 3'-Phosphoadenylyl sulfate => Adenylyl sulfate. 3'-Phosphoadenylyl sulfate + H2O <=> Adenylyl sulfate + Orthophosphate (R00508, EC 3.1.3.7). Catalysed by bifunctional oligoribonuclease and PAP phosphatase NrnA: Btoyo_1844.
- O-Succinyl-L-homoserine + Hydrogen sulfide => Succinate + L-Homocysteine. O-Succinyl-L-homoserine + Hydrogen sulfide <=> L-Homocysteine + Succinate (R01288, EC 2.5.1.48). Catalysed by cystathionine gamma-synthase: Btoyo_1499.
- L-Homocysteine => Hydrogen sulfide. L-Homocysteine + H2O <=> Hydrogen sulfide + Ammonia + 2-Oxobutanoate (R01283, EC 4.4.1.2). Catalysed by cystathionine gamma-lyase / homocysteine desulfhydrase: Btoyo_1609.
- Thiosulfate => Sulfite. Thiosulfate + Cyanide ion <=> Sulfite + Thiocyanate (R01931, EC 2.8.1.1). Catalysed by thiosulfate/3-mercaptopyruvate sulfurtransferase: Btoyo_4214.
- L-Homoserine => O-Succinyl-L-homoserine. Succinyl-CoA + L-Homoserine <=> CoA + O-Succinyl-L-homoserine (R01777, EC 2.3.1.46). Catalysed by homoserine O-acetyltransferase/O-succinyltransferase: Btoyo_1971; homoserine O-succinyltransferase/O-acetyltransferase: Btoyo_2601.
- Alkanesulfonate => Sulfite. Alkanesulfonate + Reduced FMN + Oxygen <=> Aldehyde + FMN + Sulfite + H2O (R07210, EC 1.14.14.5). Catalysed by alkanesulfonate monooxygenase: Btoyo_0196.
- Methanesulfonic acid => Sulfite. Methanesulfonic acid + Reduced FMN + Oxygen <=> FMN + Sulfite + H2O + Formaldehyde (R10206, EC 1.14.14.34, 1.14.14.5). Catalysed by alkanesulfonate monooxygenase: Btoyo_0196.

## Other genes on the map
- Btoyo_0198: Alkanesulfonates-binding protein [K15553]
- Btoyo_0197: Alkanesulfonates transport system permease protein [K15554]
- Btoyo_0199: Alkanesulfonates ABC transporter ATP-binding protein [K15555; EC 7.6.2.14]

## Modules complete in this genome
- Cysteine biosynthesis, serine => cysteine (M00021)
